Organism: Lolium perenne
Source: MapMan bin assignment (PLAZA 5.0)

Genes assigned to this bin (17):
V3.Lp_chr1_0G19054, V3.Lp_chr1_0G19914, V3.Lp_chr2_0G5444, V3.Lp_chr2_0G5456, V3.Lp_chr3_0G13772, V3.Lp_chr3_0G18712, V3.Lp_chr3_0G22534, V3.Lp_chr4_0G12958, V3.Lp_chr5_0G16074, V3.Lp_chr5_0G16090, V3.Lp_chr5_0G2588, V3.Lp_chr5_0G830, V3.Lp_chr6_0G15406, V3.Lp_chr6_0G15784, V3.Lp_chr6_0G16078, V3.Lp_chr7_0.1G11636, V3.Lp_chr7_0.1G2384

MapMan bin: Solute transport > carrier-mediated transport > BART superfamily > AEC family > auxin efflux transporter (PIN)
Identifier: 24.2.5.2.1
Parent bin: Solute transport > carrier-mediated transport > BART superfamily > AEC family
